A KEGG organism pathway
Organism: Polyergus mexicanus (Eukaryotes > Animals > Insects > Hymenoptera)
The steps and any description are KEGG's general ones. This genome's genes are matched to them by orthology.

[Reaction sequence 1 (genes listed for only part of it)]
(1) UDP-glucose <=> UDP-glucuronate. UDP-glucose + H2O + 2 NAD+ <=> UDP-glucuronate + 2 NADH + 2 H+ (R00286, EC 1.1.1.22). Catalysed by UDPglucose 6-dehydrogenase: Sgl (138941573).
(2) UDP-glucuronate <=> beta-D-Glucuronoside. UDP-glucuronate + ROH <=> UDP + beta-D-Glucuronoside (R01383, EC 2.4.1.17). Catalysed by glucuronosyltransferase: 138934500, 138934809, 138935447, 138935465, 138937476, 138937755, 138938200, 138938201, 138938268, 138939418, 138940045, 138941092, 138945093.
(3) beta-D-Glucuronoside => D-Glucuronate. H2O + beta-D-Glucuronoside <=> D-Glucuronate + Alcohol (R01478, EC 3.2.1.31). Catalysed by beta-glucuronidase: 138934256.
(4) D-Glucuronate <=> L-Gulonate. L-Gulonate + NADP+ <=> D-Glucuronate + NADPH + H+ (R01481, EC 1.1.1.2). Catalysed by alcohol dehydrogenase (NADP+): 138932947, 138932960.
(5) L-Gulonate <=> 3-Dehydro-L-gulonate. L-Gulonate + NAD+ <=> 3-Dehydro-L-gulonate + NADH + H+ (R02640, EC 1.1.1.45). Catalysed by L-gulonate 3-dehydrogenase: Had1 (138935551).
(6) 3-Dehydro-L-gulonate <=> L-Xylulose. Reaction R01905. No gene is listed for this step.
(7) L-Xylulose <=> Xylitol. Xylitol + NADP+ <=> L-Xylulose + NADPH + H+ (R01904, EC 1.1.1.10). Catalysed by L-xylulose reductase: 138940014.
(8) Xylitol <=> D-Xylulose. Xylitol + NAD+ <=> D-Xylulose + NADH + H+ (R01896, EC 1.1.1.14). Catalysed by L-iditol 2-dehydrogenase: 138934292.
(9) D-Xylulose <=> D-Xylulose 5-phosphate. ATP + D-Xylulose <=> ADP + D-Xylulose 5-phosphate (R01639, EC 2.7.1.17). Catalysed by xylulokinase: 138939945.

[Further reactions]
- D-Glucose 1-phosphate => UDP-glucose. UTP + D-Glucose 1-phosphate <=> Diphosphate + UDP-glucose (R00289, EC 2.7.7.9). Catalysed by UTP--glucose-1-phosphate uridylyltransferase: Ugp (138943752).
- Xylitol <=> D-Xylose. Xylitol + NADP+ <=> D-Xylose + NADPH + H+ (R01431, EC 1.1.1.21). Catalysed by aldehyde reductase: 138942607.
- D-Xylose => D-Xylonolactone. D-Xylose + NADP+ <=> D-Xylonolactone + NADPH + H+ (R01430, EC 1.1.1.179). Catalysed by dihydrodiol dehydrogenase / D-xylose 1-dehydrogenase (NADP): 138932313.
- D-Ribulose 5-phosphate <=> D-Xylulose 5-phosphate (R01529, EC 5.1.3.1). Catalysed by ribulose-phosphate 3-epimerase: Rpe (138934566).
- D-Ribulose <=> D-Ribulose 5-phosphate. ATP + D-Ribulose <=> ADP + D-Ribulose 5-phosphate (R01526, EC 2.7.1.47). Catalysed by D-ribulokinase: 138941869.
- L-Arabitol <=> L-Arabinose. L-Arabitol + NAD+ <=> L-Arabinose + NADH + H+ (R01758, EC 1.1.1.21). Catalysed by aldehyde reductase: 138942607.
- L-Arabitol <=> L-Arabinose. L-Arabitol + NADP+ <=> L-Arabinose + NADPH + H+ (R01759, EC 1.1.1.21). Catalysed by aldehyde reductase: 138942607.

[Other genes on the map]
- 138942518

This pathway is Pentose and glucuronate interconversions - Polyergus mexicanus.
KEGG pathway pmec00040
Class: Metabolism > Carbohydrate metabolism

[Modules complete in this genome]
- Glucuronate pathway (uronate pathway) (M00014)
